A KEGG organism pathway
Organism: Tessaracoccus aquimaris (Prokaryotes > Bacteria > Actinomycetota > Tessaracoccus)
The steps and any description are KEGG's general ones. This genome's genes are matched to them by orthology.

## Reactions
  Digalactosylceramide => Galactosylceramide. Digalactosylceramide + H2O <=> Galactosylceramide + D-Galactose (R04019, EC 3.2.1.22). Catalysed by alpha-galactosidase: BW730_13565.
  Sulfatide => Galactosylceramide. Sulfatide + H2O <=> Galactosylceramide + Sulfate (R04856, EC 3.1.6.1). Catalysed by arylsulfatase: BW730_09190.
  Lactosylceramide => Glucosylceramide. Lactosylceramide + H2O <=> Glucosylceramide + D-Galactose (R03355, EC 3.2.1.23). Catalysed by beta-galactosidase: BW730_07970, BW730_09005.
  Gangliotriaosylceramide-II3 sulfate => Lactosylceramide sulfate. Gangliotriaosylceramide-II3 sulfate + H2O <=> Lactosylceramide sulfate + N-Acetyl-D-galactosamine (R12963, EC 3.2.1.52). Catalysed by hexosaminidase: BW730_16770.
  Globoside => alpha-D-Galactosyl-(1->4)-beta-D-galactosyl-(1->4)-beta-D-glucosyl-(1<->1)-ceramide. alpha-D-Galactosyl-(1->4)-beta-D-galactosyl-(1->4)-beta-D-glucosyl-(1<->1)-ceramide + N-Acetyl-D-galactosamine <=> Globoside + H2O (R04184, EC 3.2.1.52). Catalysed by hexosaminidase: BW730_16770.
  alpha-D-Galactosyl-(1->4)-beta-D-galactosyl-(1->4)-beta-D-glucosyl-(1<->1)-ceramide => Lactosylceramide. alpha-D-Galactosyl-(1->4)-beta-D-galactosyl-(1->4)-beta-D-glucosyl-(1<->1)-ceramide + H2O <=> D-Galactose + Lactosylceramide (R03618, EC 3.2.1.22). Catalysed by alpha-galactosidase: BW730_13565.
  N-Acetyl-D-galactosaminyl-(N-acetylneuraminyl)-D-galactosyl-D-glucosylceramide => GM3. N-Acetyl-D-galactosaminyl-(N-acetylneuraminyl)-D-galactosyl-D-glucosylceramide + H2O <=> GM3 + N-Acetyl-D-galactosamine (R04586, EC 3.2.1.52). Catalysed by hexosaminidase: BW730_16770.
  GA2 => Lactosylceramide. GA2 + H2O <=> Lactosylceramide + N-Acetyl-D-galactosamine (R03492, EC 3.2.1.52). Catalysed by hexosaminidase: BW730_16770.

The pathway described above: Sphingolipid metabolism - Tessaracoccus aquimaris
KEGG pathway tes00600
Class: Metabolism > Lipid metabolism
